Riboflavin metabolism in unclassified Fusobacterium (metagenomic species pangenome msp_1838)
Subsystem of Gut microbiome atlas model msp_1838, a genome-scale metabolic model of unclassified Fusobacterium (metagenomic species pangenome msp_1838). It holds 10 reactions.
The model file names no subsystems; reactions are grouped by the subsystem or pathway that their identifiers have in BiGG, VMH, KEGG or MetaCyc, so a group may be only a fragment of its pathway.

reaction | equation | compartment | EC | gene rule | PMID
GTP 7,8-8,9-dihydrolase (pyrophosphate-forming) | 3 H2O + GTP -> PPi + Formate + H+ + 2,5-Diamino-6-(5'-phosphoribosylamino)-4-pyrimidineone | cytosol | 3.5.4.25 | - | -
2,5-Diamino-6-hydroxy-4-(5-phosphoribosylamino)-pyrimidine | H2O + H+ + 2,5-Diamino-6-(5'-phosphoribosylamino)-4-pyrimidineone -> NH3 + 5-Amino-6--5-phosphoribosylaminouracil | cytosol | 3.5.4.26 | - | -
5-amino-6-(5-phosphoribitylamino)uracil:NADP+ 1'-oxidoreductase | NADPH + H+ + 5-Amino-6--5-phosphoribosylaminouracil -> NADP + 5-Amino-6--5-phosphoribitylaminouracil | cytosol | 1.1.1.193 | - | -
pyrimidine phosphatase | H2O + 5-Amino-6--5-phosphoribitylaminouracil -> Phosphate + H+ + 4--1-D-Ribitylamino-5-aminouracil | cytosol | 3.1.3.- | - | -
6,7-Dimethyl-8-(1-D-ribityl)lumazine:6,7-dimethyl-8-(1-D-ribityl) | 4--1-D-Ribitylamino-5-aminouracil + 3-4-dihydroxy-2-butanone4-phosphate <-> 2 H2O + Phosphate + H+ + 6-7-Dimethyl-8--1-D-ribityllumazine | cytosol | 2.5.1.9 | - | -
6,7-Dimethyl-8-(1-D-ribityl)lumazine:6,7-dimethyl-8-(1-D-ribityl) | 2 6-7-Dimethyl-8--1-D-ribityllumazine -> Riboflavin + 4--1-D-Ribitylamino-5-aminouracil | cytosol | 2.5.1.9 | - | -
ATP:riboflavin 5'-phosphotransferase | ATP + Riboflavin -> ADP + FMN | cytosol | 2.7.1.26 | - | -
ATP:FMN adenylyltransferase | ATP + FMN -> PPi + FAD | cytosol | 2.7.7.2 | - | -
Riboflavin-5-phosphate phosphohydrolase (acid optimum) | H2O + FMN -> Phosphate + H+ + Riboflavin | cytosol | 3.1.3.2 | - | -
3,4-Dihydroxy-2-butanone 4-phosphate synthase | D-Ribulose5-phosphate -> Formate + H+ + 3-4-dihydroxy-2-butanone4-phosphate | cytosol | 4.1.99.12 | - | -